ETS domain-containing protein Elk_1 (ETS domain-containing protein Elk-1, Elk1, UniProt A4GTP4)

Organism: Rattus norvegicus

Function:
Transcription factor that binds to purine-rich DNA sequences. Forms a ternary complex with SRF and the ETS and SRF motifs of the serum response element (SRE) on the promoter region of immediate early genes such as FOS and IER2 (By similarity) (PubMed:17156131). Induces target gene transcription upon JNK-signaling pathway stimulation (PubMed:17156131).

Regulation:
Protein kinase C complex activates (+) ETS domain-containing protein Elk_1
Mitogen-activated protein kinase 3 activates (+) ETS domain-containing protein Elk_1
ETS domain-containing protein Elk_1 activates (+) FOS,JUN Complex